Organism: Jeotgalibacillus malaysiensis. Proteins placed by automatic annotation (unreviewed entries).

Sub-pathway: sn-glycerol 3-phosphate from glycerol
Step 1 of 1: glycerol kinase (EC 2.7.1.30). Genes: glpK (JMA_17700, A0A0B5AR01)
  glycerol + ATP = sn-glycerol 3-phosphate + ADP + H(+) [RHEA:21644]

Sub-pathway: glycerone phosphate from sn-glycerol 3-phosphate (anaerobic route)
Step 1 of 1: glycerol-3-phosphate dehydrogenase (EC 1.1.5.3). Genes: JMA_17710 (A0A0B5ARD1)
  a quinone + sn-glycerol 3-phosphate = dihydroxyacetone phosphate + a quinol [RHEA:18977]

Pathway: glycerol degradation via glycerol kinase pathway (polyol metabolism) in Jeotgalibacillus malaysiensis.
